A KEGG organism pathway
Organism: Phormidium sp. PBR-2020 (Prokaryotes > Bacteria > Cyanobacteriota > Phormidium)
Genes are placed on KEGG's reference pathway by orthology. The organism may not use every step.

[Reactions]
- Ubiquinone + NADH + H+ => Ubiquinol + NAD+. Ubiquinone + NADH + H+ + 4 H+ <=> Ubiquinol + NAD+ + 4 H+ (R11945, EC 7.1.1.2). Catalysed by NAD(P)H-quinone oxidoreductase subunit 1: nuoH (JWS08_04755); NAD(P)H-quinone oxidoreductase subunit 2: JWS08_06260; NAD(P)H-quinone oxidoreductase subunit 3: ndhC (JWS08_08160).

This pathway is Oxidative phosphorylation - Phormidium sp. PBR-2020.
KEGG pathway phor00190
Class: Metabolism > Energy metabolism

[Modules complete in this genome]
- NAD(P)H:quinone oxidoreductase, chloroplasts and cyanobacteria (M00145)
- Cytochrome c oxidase, prokaryotes (M00155)
- F-type ATPase, prokaryotes and chloroplasts (M00157)
